Peroxisomal fatty acid beta-oxidation in Botryosphaeria dothidea

Class: Lipid metabolism. Proteins placed by automatic annotation (unreviewed entries).

Member: acyl-CoA oxidase (EC 1.3.3.6). Genes: GTA08_BOTSDO01082 (A0A8H4J4P2)
  a 2,3-saturated acyl-CoA + O2 = a (2E)-enoyl-CoA + H2O2 [RHEA:38959]
